Solute transport > carrier-mediated transport > IT superfamily > proton:sodium cation antiporter (NHD)
Lactuca sativa, MapMan bin assignment (PLAZA 5.0)

Identifier: 24.2.7.3
Parent bin: Solute transport > carrier-mediated transport > IT superfamily

Genes assigned to this bin (1):
- Lsat_1_v5_gn_7_86320
